Organism: Salinicola socius. Proteins placed by automatic annotation (unreviewed entries).

Sub-pathway: 3-deoxy-D-manno-octulosonate from D-ribulose 5-phosphate
Step 2 of 3: 3-deoxy-8-phosphooctulonate synthase (EC 2.5.1.55). Genes: kdsA (BTW07_15170, A0A1Q8SPP3)
  D-arabinose 5-phosphate + phosphoenolpyruvate + H2O = 3-deoxy-alpha-D-manno-2-octulosonate-8-phosphate + phosphate [RHEA:14053]

Pathway: 3-deoxy-D-manno-octulosonate biosynthesis (carbohydrate biosynthesis) in Salinicola socius.
